Organism: Aedes albopictus. Proteins placed by automatic annotation (unreviewed entries).

Sub-pathway: L-asparagine from L-aspartate (L-Gln route)
Step 1 of 1: asparagine synthase (glutamine-hydrolyzing) (EC 6.3.5.4). Genes: A0A023EUN4
  L-aspartate + L-glutamine + ATP + H2O = L-asparagine + L-glutamate + AMP + diphosphate + H(+) [RHEA:12228]

Pathway: L-asparagine biosynthesis (amino-acid biosynthesis) in Aedes albopictus.
